Fatty acid beta-oxidation in Piedraia hortae CBS 480.64

Class: Lipid metabolism. Proteins placed by automatic annotation (unreviewed entries).

Member: enoyl-CoA hydratase 2 (EC 4.2.1.119); (3R)-hydroxyacyl-CoA dehydrogenase (EC 1.1.1.n12). Genes: K470DRAFT_273780 (A0A6A7CDJ4)
  a (3R)-3-hydroxyacyl-CoA = a (2E)-enoyl-CoA + H2O [RHEA:26526]
  a (3R)-3-hydroxyacyl-CoA + NAD(+) = a 3-oxoacyl-CoA + NADH + H(+) [RHEA:32711]
Other members. Genes: K470DRAFT_277896 (A0A6A7BVF5)
